# Ether lipid metabolism - Coccomyxa subellipsoidea
KEGG pathway csl00565
Organism: Coccomyxa subellipsoidea (Eukaryotes > Plants > Green algae > Trebouxiophyceae)
The steps and any description are KEGG's general ones. This genome's genes are matched to them by orthology.
Class: Metabolism > Lipid metabolism

[Reactions]
  O-1-Alk-1-enyl-2-acyl-sn-glycero-3-phosphoethanolamine => 1-(1-Alkenyl)-sn-glycero-3-phosphoethanolamine. O-1-Alk-1-enyl-2-acyl-sn-glycero-3-phosphoethanolamine + H2O <=> 1-(1-Alkenyl)-sn-glycero-3-phosphoethanolamine + Carboxylate (R07379, EC 3.1.1.4). Catalysed by TAG lipase / steryl ester hydrolase / phospholipase A2 / LPA acyltransferase: COCSUDRAFT_20497.
  O-1-Alk-1-enyl-2-acyl-sn-glycero-3-phosphoethanolamine <=> 1-Alkenyl-2-acylglycerol. O-1-Alk-1-enyl-2-acyl-sn-glycero-3-phosphoethanolamine + CMP <=> 1-Alkenyl-2-acylglycerol + CDP-ethanolamine (R07384, EC 2.7.8.1). Catalysed by ethanolaminephosphotransferase: COCSUDRAFT_53799.
  O-1-Alk-1-enyl-2-acyl-sn-glycero-3-phosphoethanolamine => 2-Acyl-1-(1-alkenyl)-sn-glycero-3-phosphate. O-1-Alk-1-enyl-2-acyl-sn-glycero-3-phosphoethanolamine + H2O <=> 2-Acyl-1-(1-alkenyl)-sn-glycero-3-phosphate + Ethanolamine (R07385, EC 3.1.4.4). Catalysed by phospholipase D1/2: COCSUDRAFT_38692.
  2-Acetyl-1-alkyl-sn-glycero-3-phosphocholine => 1-Organyl-2-lyso-sn-glycero-3-phosphocholine. 2-Acetyl-1-alkyl-sn-glycero-3-phosphocholine + H2O <=> 1-Organyl-2-lyso-sn-glycero-3-phosphocholine + Acetate (R04452, EC 3.1.1.47). Catalysed by platelet-activating factor acetylhydrolase: COCSUDRAFT_64799.
  1-Organyl-2-lyso-sn-glycero-3-phosphocholine => 2-Acetyl-1-alkyl-sn-glycero-3-phosphocholine. Acetyl-CoA + 1-Organyl-2-lyso-sn-glycero-3-phosphocholine <=> CoA + 2-Acetyl-1-alkyl-sn-glycero-3-phosphocholine (R03437, EC 2.3.1.67). Catalysed by lysophosphatidylcholine acyltransferase / lyso-PAF acetyltransferase: COCSUDRAFT_29562, COCSUDRAFT_5505; lysophospholipid acyltransferase: COCSUDRAFT_27778.
  1-Organyl-2-lyso-sn-glycero-3-phosphocholine => 1-Radyl-2-acyl-sn-glycero-3-phosphocholine. Acyl-CoA + 1-Organyl-2-lyso-sn-glycero-3-phosphocholine <=> CoA + 1-Radyl-2-acyl-sn-glycero-3-phosphocholine (R03438, EC 2.3.1.23). Catalysed by lysophosphatidylcholine acyltransferase / lyso-PAF acetyltransferase: COCSUDRAFT_29562, COCSUDRAFT_5505.
  1-Radyl-2-acyl-sn-glycero-3-phosphocholine => 1-Organyl-2-lyso-sn-glycero-3-phosphocholine. 1-Radyl-2-acyl-sn-glycero-3-phosphocholine + H2O <=> 1-Organyl-2-lyso-sn-glycero-3-phosphocholine + Carboxylate (R07387, EC 3.1.1.4). Catalysed by TAG lipase / steryl ester hydrolase / phospholipase A2 / LPA acyltransferase: COCSUDRAFT_20497.
  1-Alkyl-2-acylglycerol => 1-Alkyl-2-acylglycerophosphoethanolamine. CDP-ethanolamine + 1-Alkyl-2-acylglycerol <=> CMP + 1-Alkyl-2-acylglycerophosphoethanolamine (R06364, EC 2.7.8.1). Catalysed by ethanolaminephosphotransferase: COCSUDRAFT_53799.
  1-Alkyl-2-acylglycerol => Galactosyl-1-alkyl-2-acylglycerol. 1-Alkyl-2-acylglycerol + UDP-alpha-D-galactose <=> Galactosyl-1-alkyl-2-acylglycerol + UDP (R10804, EC 2.4.1.47). Catalysed by ceramide galactosyltransferase: COCSUDRAFT_47003.
